Gut microbiome atlas model msp_0699: Drug metabolism - other enzymes
Organism: unclassified Clostridiales 4 (metagenomic species pangenome msp_0699)
10 reactions.
The model file names no subsystems; reactions are grouped by the subsystem or pathway that their identifiers have in BiGG, VMH, KEGG or MetaCyc, so a group may be only a fragment of its pathway.

- NH3 + Doxifluridine → H2O + H+ + 5'-Deoxy-5-fluorocytidine in the cytosol. 5'-deoxy-5-fluorocytidine aminohydrolase (EC 3.5.4.5), no gene assigned.
- H2O + 5-Fluorodihydrouracil → H+ + 2-Fluoro-3-ureidopropionic acid in the cytosol. 5,6-dihydro-5-fluorouracil amidohydrolase (EC 3.5.2.2), no gene assigned.
- Ribose 1-phosphate + 5-FU ⇌ Phosphate + H+ + 5-Fluorouridine in the cytosol. 5-fluorouridine:phosphate alpha-D-ribosyltransferase (EC 2.4.2.3), no gene assigned.
- ATP + 5-Fluorouridine ⇌ ADP + 5-Fluorouridine monophosphate in the cytosol. ATP:5-fluorouridine 5'-phosphotransferase (EC 2.7.1.48), no gene assigned.
- PRPP + 5-FU → PPi + 5-Fluorouridine monophosphate in the cytosol. 5-fluorouridine monophosphate:diphosphate (EC 2.4.2.10), no gene assigned.
- PRPP + Mercaptopurine ⇌ PPi + 6-Thioinosine 5'-monophosphate in the cytosol. 6-thioinosine 5'-monophosphate:diphosphate (EC 2.4.2.8), no gene assigned.
- H2O + NAD + 6-Thioinosine 5'-monophosphate ⇌ NADH + H+ + 6-Thioxanthine 5'-monophosphate in the cytosol. 6-thioinosine 5'-monophosphate:NAD+ oxidoreductase (EC 1.1.1.205), no gene assigned.
- PRPP + 6-Methylmercaptopurine → PPi + 6-Methylthioinosine-5'-monophosphate in the cytosol. 6-methylthiopurine 5'-monophosphate ribonucleotide:diphosphate (EC 2.4.2.8), no gene assigned.
- PRPP + Thioguanine ⇌ PPi + 6-Thioguanosine monophosphate in the cytosol. 6-thioguanosine monophosphate:diphosphate (EC 2.4.2.8), no gene assigned.
- PPi + AMP + L-Glutamate + H+ + 6-Thioguanosine monophosphate → H2O + ATP + L-Glutamine + 6-Thioxanthine 5'-monophosphate in the cytosol. 6-thioxanthine 5'-monophosphate:L-glutamine amido-ligase (EC 6.3.5.2), no gene assigned.